N-acetylmuramate degradation in Brevibacterium siliguriense

Class: Amino-sugar metabolism. Proteins placed by automatic annotation (unreviewed entries).

Member: N-acetylmuramic acid 6-phosphate etherase (EC 4.2.1.126). Genes: murQ (SAMN04489752_0986, A0A1H1PGU0)
  N-acetyl-D-muramate 6-phosphate + H2O = N-acetyl-D-glucosamine 6-phosphate + (R)-lactate [RHEA:26410]
